Phosphotransferase system (PTS) - Rosistilla ulvae
KEGG pathway ruv02060
Organism: Rosistilla ulvae (Prokaryotes > Bacteria > Planctomycetota > Rosistilla)
Derived from the reference map by orthology, which does not show that the pathway is active here.
Class: Environmental Information Processing > Membrane transport

The phosphoenolpyruvate (PEP)-dependent phosphotransferase system (PTS) is a major mechanism used by bacteria for uptake of carbohydrates, particularly hexoses, hexitols, and disaccharides, where the source of energy is from PEP. The PTS consists of two general components, enzyme I (EI) and histidine phosphocarrier protein (HPr), and of membrane-bound sugar specific permeases (enzymes II). Each enzyme II (EII) complex consists of one or two hydrophobic integral membrane domains (domains C and D) and two hydrophilic domains (domains A and B). EII complexes may exist as distinct proteins or as a single multidomain protein. The PTS catalyzes the uptake of carbohydrates and their conversion into their respective phosphoesters during transport. There are four successive phosphoryl transfers in the PTS. Initial autophosphorylation of EI, using PEP as a substrate, is followed by transfer of the phosphoryl group from EI to HPr. EIIA catalyzes the self-phosphoryl transfer from HPr after which the phosphoryl group is transferred to histidine or cysteine residues of EIIB. The sugar is transported through the membrane-bound EIIC and is phosphorylated by the appropriate sugar-specific EIIB.

Interactions and regulation (reference wiring, genes placed by orthology):
Key: -> activation, -| inhibition, => induced expression, =| repressed expression, --- binding, -+- dissociation, ..> indirect effect, -/- lost interaction, ... state change.
ptsI -> ptsO (phosphorylation)
ptsO -> fruA (phosphorylation)
Nitrogen is linked to manP (relation type not given)

Genes:
ptsI (EC9_14500): Phosphoenolpyruvate-protein phosphotransferase [K08483; EC 2.7.3.9]
ptsO (EC9_14510): Phosphocarrier protein NPr [K02784]
fruA (EC9_42720): PTS system fructose-specific EIIABC component [K02768; EC 2.7.1.202]
manP (EC9_14520): PTS system mannose-specific EIIBCA component [K02806; EC 2.7.1.-]
